One subsystem of EMBL GEMs Algiphilus aromaticivorans DG1253, a genome-scale metabolic model of Algiphilus aromaticivorans DG1253: 10 reactions and 10 genes.
The model file names no subsystems; reactions are grouped by the subsystem or pathway that their identifiers have in BiGG, VMH, KEGG or MetaCyc, so a group may be only a fragment of its pathway.

- S-Adenosyl-L-homocysteine + H2O ⇌ Adenosine + L-Homocysteine in the cytosol. Adenosylhomocysteinase (EC 3.3.1.1), encoded by WP_043769255.1.
- 5-Methyltetrahydrofolate + L-Homocysteine → H+ + L-Methionine + 5,6,7,8-Tetrahydrofolate in the cytosol. Methionine synthase (EC 2.1.1.13), encoded by WP_052368278.1.
- ATP + H2O + L-Methionine → S-Adenosyl-L-methionine + Phosphate + Diphosphate in the cytosol. Methionine adenosyltransferase (EC 2.5.1.6), encoded by WP_043769254.1.
- Hydrogen peroxide + L-Methionine → H2O + L-Methionine Sulfoxide in the cytosol. Methionine oxidation (spontaneous), spontaneous (no gene).
- L-Methionine Sulfoxide + Reduced thioredoxin → H2O + L-Methionine + Oxidized thioredoxin in the cytosol. L-methionine-S-oxide reductase (EC 1.8.4.14), encoded by WP_043767680.1 or (WP_043767680.1 and WP_043768808.1).
- Hydrogen peroxide + L-Methionine → H2O + L-methionine-R-sulfoxide in the cytosol. Methionine oxidation 2 (spontaneous), spontaneous (no gene).
- L-methionine-R-sulfoxide + Reduced thioredoxin → H2O + L-Methionine + Oxidized thioredoxin in the cytosol. L-methionine-R-sulfoxide reductase (EC 1.8.4.14), encoded by WP_043767680.1 or WP_043768973.1 or (WP_043768808.1 and WP_043768973.1) or (WP_043768973.1 and WP_043769303.1).
- 5-Methyltetrahydrofolate + L-Homocysteine → L-Methionine + 5,6,7,8-Tetrahydrofolate in the cytosol. METS (EC 2.1.1.13), encoded by WP_052368278.1.
- Acetyl-CoA + L-Homoserine ⇌ CoA + O Acetyl L homoserine in the cytosol. Homoserine O trans acetylase (EC 2.3.1.31), encoded by WP_043768587.1 and WP_043772034.1.
- Hydrogen sulfide + O Acetyl L homoserine → Acetate + H+ + L-Homocysteine in the cytosol. O acetylhomoserine  thiol  lyase (EC 2.5.1.49), encoded by WP_043765734.1.

Subsystem: Methionine Metabolism